Organism: Lysobacter arseniciresistens ZS79. Proteins placed by automatic annotation (unreviewed entries).

Sub-pathway: 5-phospho-alpha-D-ribose 1-diphosphate from D-ribose 5-phosphate (route I)
Step 1 of 1: ribose-phosphate diphosphokinase (EC 2.7.6.1). Genes: prs (N799_03000, A0A0A0F0I1)
  D-ribose 5-phosphate + ATP = 5-phospho-alpha-D-ribose 1-diphosphate + AMP + H(+) [RHEA:15609]

Pathway: 5-phospho-alpha-D-ribose 1-diphosphate biosynthesis (metabolic intermediate biosynthesis) in Lysobacter arseniciresistens ZS79.
